RNA biosynthesis > transcriptional regulation > transcription factor (PHD)
Oryza alta, MapMan bin assignment (PLAZA 5.0)

Identifier: 15.5.29
Parent bin: RNA biosynthesis > transcriptional regulation

Genes assigned to this bin (14):
- GWHGAZTO006247
- GWHGAZTO010449
- GWHGAZTO011048
- GWHGAZTO026366
- GWHGAZTO045444
- GWHGAZTO051659
- GWHGAZTO051660
- GWHGAZTO058589
- GWHGAZTO062641
- GWHGAZTO063065
- GWHGAZTO076278
- GWHGAZTO092925
- GWHGAZTO098081
- GWHGAZTO098082
